A KEGG organism pathway
Organism: Sedimenticola thiotaurini (Prokaryotes > Bacteria > other Gammaproteobacteria > Sedimenticola)
Projected from a reference pathway through KEGG orthologs, so not all of it need apply to this organism.

## Interactions and regulation (reference wiring, genes placed by orthology)
* Key: -> activation, -| inhibition, => induced expression, =| repressed expression, --- binding, -+- dissociation, ..> indirect effect, -/- lost interaction, ... state change.
* AAY24_07260 [cheA] -> AAY24_07270 [cheY]; AAY24_07255 [cheB]; AAY24_02375 [cheV]/AAY24_02810 [cheV]/AAY24_07885 [cheV] (phosphorylation)
* AAY24_07255 [cheB] -> AAY24_01180 [mcp] group (AAY24_01180 [mcp], AAY24_01345 [mcp], AAY24_04700 [mcp], AAY24_06640 [mcp], AAY24_08915 [mcp], AAY24_10555 [mcp], AAY24_17790 [mcp]); AAY24_12465 [aer] (demethylation, inhibition)
* AAY24_12465 [aer] -> the complex of AAY24_07230 [cheW] + AAY24_07260 [cheA]
* AAY24_01180 [mcp] group -> the complex of AAY24_07230 [cheW] + AAY24_07260 [cheA]
* AAY24_07270 [cheY] ..> the complex of AAY24_07320 [fliN] + AAY24_07325 [fliM] + AAY24_03330 [fliG]
* the complex of AAY24_07320 [fliN] + AAY24_07325 [fliM] + AAY24_03330 [fliG] ..> the complex of motC/AAY24_00640 [motA]/AAY24_13515 [motA] + AAY24_00645 [motB]/AAY24_07245 [motB]/AAY24_13520 [motB]
* AAY24_07880 [cheR] -> AAY24_01180 [mcp] group; AAY24_12465 [aer] (methylation, inhibition)
* AAY24_07265 [cheZ] -| AAY24_07270 [cheY] (dephosphorylation)
* AAY24_07320 [fliN] -| AAY24_07270 [cheY] (dephosphorylation)
* D-Ribose -> AAY24_17505 [rbsB]

## Genes
* AAY24_01180: hypothetical protein [K03406]
* AAY24_01345: hypothetical protein [K03406]
* AAY24_04700: hypothetical protein [K03406]
* AAY24_06640: hypothetical protein [K03406]
* AAY24_08915: chemotaxis protein [K03406]
* AAY24_10555: chemotaxis protein [K03406]
* AAY24_17790: hypothetical protein [K03406]
* AAY24_12465: hypothetical protein [K03776]
* AAY24_17505: sugar ABC transporter ATPase [K10439]
* AAY24_07260: chemotaxis protein CheA [K03407; EC 2.7.13.3]
* AAY24_07230: chemotaxis protein CheW [K03408]
* AAY24_07270: histidine kinase [K03413]
* AAY24_07265: chemotaxis protein CheZ [K03414]
* AAY24_07255: chemotaxis protein CheY [K03412; EC 3.1.1.61, 3.5.1.44]
* AAY24_02375: chemotaxis protein CheY [K03415]
* AAY24_02810: hypothetical protein [K03415]
* AAY24_07885: chemotaxis protein CheW [K03415]
* AAY24_07880: hypothetical protein [K00575; EC 2.1.1.80]
* AAY24_03330: flagellar motor switch protein FliG [K02410]
* AAY24_07325: flagellar motor switch protein FliM [K02416]
* AAY24_07320: flagellar motor switch protein FliN [K02417]
* AAY24_00640: flagellar motor protein PomA [K02556]
* motC (AAY24_07250): flagellar motor protein [K02556]
* AAY24_13515: chemotaxis protein MotA [K02556]
* AAY24_00645: flagellar motor protein MotB [K02557]
* AAY24_07245: hypothetical protein [K02557]
* AAY24_13520: hypothetical protein [K02557]

The pathway described above: Bacterial chemotaxis - Sedimenticola thiotaurini
KEGG pathway seds02030
Class: Cellular Processes > Cell motility

Chemotaxis is the process by which cells sense chemical gradients in their environment and then move towards more favorable conditions. In chemotaxis, events at the receptors control autophosphorylation of the CheA histidine kinase, and the phosphohistidine is the substrate for the response regulator CheY, which catalyzes the transfer of the phosphoryl group to a conserved aspartate. The resulting CheY-P can interact with the switch mechanism in the motor. This interaction causes a change in behavior, such as in direction or speed of rotation of flagella.
